2666183.42 (emmamglass/ProbioticsAndWomensHealth): Cysteine and methionine metabolism
Organism: Pseudomonas juntendi
28 reactions and 43 genes.
The model file names no subsystems; reactions are grouped by the subsystem or pathway that their identifiers have in BiGG, VMH, KEGG or MetaCyc, so a group may be only a fragment of its pathway.
Identifiers like ppi:YSA_10083 are KEGG genes, often of other species, which seem to stand in for this genome's matching genes.

reaction | equation | compartment | EC | gene rule | PMID
L-Serine hydro-lyase (deaminating) | L-Serine <-> Dehydroalanine + H2O | cytosol | 4.3.1.17 | ppi:YSA_10083 or ppt:PPS_2783 or ppf:Pput_1024 or ppg:PputGB1_0322 | -
3-Mercaptopyruvate:cyanide sulfurtransferase | Mercaptopyruvate + Sulfite <-> Pyruvate + H2S2O3 | cytosol | 2.8.1.2 | ppf:Pput_4992 or ppt:PPS_4750 or frc:KX01_414 or bri:FDF13_08965 or sur:STAUR_5528 | -
L-Cystine L-Cysteine-Lyase (Deaminating) | L-Cystine + H2O <-> Thiocysteine + NH3 + Pyruvate | cytosol | 4.4.1.1, 4.4.1.8 | ppb:PPUBIRD1_1304 | -
O3-Acetyl-L-serine acetate-lyase (adding hydrogen sulfide) | H2S2O3 + O-Acetyl-L-serine <-> S-sulfocysteine + Acetate + H+ | cytosol | 2.5.1.47, 2.5.1.48 | pput:L483_05840 | -
5-Methylthio-5-deoxy-D-ribose-1-phosphate ketol-isomerase | methylthioribose-1-phosphate <-> methylthioribulose-1-phosphate | cytosol | 5.3.1.23 | ppuh:B479_06825 | -
Homoserine O-Succinyltransferase | Succinyl-CoA + L-Homoserine -> O-Succinyl-L-homoserine + CoA | cytosol | 2.3.1.46 | tas:TASI_1417 or ppf:Pput_4970 | -
Acetyl-CoA:L-homoserine O-acetyltransferase | Acetyl-CoA + L-Homoserine -> O-Acetyl-L-homoserine + CoA | cytosol | 2.3.1.31 | tas:TASI_1417 or ppf:Pput_4970 | -
Serine Acetyltransferase | Acetyl-CoA + L-Serine <-> CoA + O-Acetyl-L-serine | cytosol | 2.3.1.30 | ppu:PP_0840 or ppt:PPS_0221 or ppf:Pput_1149 or ppx:T1E_1087 | -
Cysteine Synthase | H2S + O-Acetyl-L-serine -> Acetate + L-Cysteine | cytosol | 2.5.1.47, 2.5.1.65 | pfla:Pflav_073950 or mich:FJK98_04645 or ppun:PP4_12340 | -
CGT | L-Glutamate + Mercaptopyruvate <-> 2-Oxoglutarate + L-Cysteine | cytosol | 2.6.1.1, 2.6.1.3 | tro:trd_A0452 | -
2-keto-4-methylthiobutyrate transamination | 4-methylthio 2-oxobutyrate + L-Glutamate <-> 2-Oxoglutarate + L-Methionine | cytosol | 2.6.1.5, 2.6.1.57 | ppu:PP_3590 or ppi:YSA_01878 | -
L-Cysteate:2-oxoglutarate aminotransferase | L-Cysteate + 2-Oxoglutarate <-> 3-Sulfopyruvate + L-Glutamate | cytosol | 2.6.1.1 | tro:trd_A0452 | -
3-Sulfino-L-Alanine:2-Oxoglutarate Aminotransferase | 3-Sulfinoalanine + 2-Oxoglutarate <-> 3-Sulfinopyruvate + L-Glutamate | cytosol | 2.6.1.1 | tro:trd_A0452 | -
L-Methionine methanethiol-lyase (deaminating) | L-Methionine + H2O -> MTTL + NH3 + 2-Oxobutyrate | cytosol | 4.4.1.11 | ppuh:B479_22055 or cbi:CLJ_B0032 | -
5-Methyltetrahydrofolate:L-homocysteine S-methyltransferase | 5-Methyltetrahydrofolate + Homocysteine <-> L-Methionine + Tetrahydrofolate | cytosol | 2.1.1.13 | ppt:PPS_1961 or daa:AKL17_2636 | -
L-methionine:oxidized-thioredoxin S-oxidoreductase | H2O + L-Methionine + trdox <-> L-Methionine S-oxide + trdrd | cytosol | 1.8.4.13, 1.8.4.14 | psv:PVLB_07000 | -
Methionine Adenosyltransferase | H2O + ATP + L-Methionine -> Phosphate + PPi + S-Adenosyl-L-methionine + H+ | cytosol | 2.5.1.6 | ppu:PP_4967 | -
DNA (cytosine-5-)-methyltransferase | DNA cytosine + S-Adenosyl-L-methionine <-> DNA 5-methylcytosine + S-Adenosyl-homocysteine + H+ | cytosol | 2.1.1.37 | axo:NH44784_008851 or xfh:XFHB_06935 or plh:VT85_23895 or gle:CJD39_08640 | -
ADENOSYLHOMOCYSTEINASE-RXN | H2O + S-Adenosyl-homocysteine <-> Homocysteine + Adenosine | cytosol | 3.3.1.1 | ppt:PPS_4820 | -
5-Methyltetrahydropteroyltriglutamate---Homocysteine S-Methyltransferase | Homocysteine + 5-Methyltetrahydropteroyltri-L-glutamate -> L-Methionine + Tetrahydropteroyltri-L-glutamate | cytosol | 2.1.1.14 | gry:D7I44_01340 or ppu:PP_4637 or ppg:PputGB1_3090 | -
S-Adenosyl-L-methionine:L-homocysteine S-methyltransferase | S-Adenosyl-L-methionine + Homocysteine -> S-Adenosyl-homocysteine + L-Methionine + H+ | cytosol | 2.1.1.10 | ret:RHE_PC00163 | -
S-Adenosyl-L-homocysteine homocysteinylribohydrolase | H2O + S-Adenosyl-homocysteine <-> S-Ribosylhomocysteine + Adenine | cytosol | 3.2.2.9 | pput:L483_17405 | -
S-Methyl-5'-Thioadenosine:Phosphate S-Methyl-5-Thio-Alpha-D-Ribosyl-Transferase | methylthioribose-1-phosphate + Adenine -> Phosphate + 5-Methylthioadenosine | cytosol | 2.4.2.28 | thef:E1B22_09150 | -
Putrescine Aminopropyltransferase | S-Adenosylmethioninamine + Putrescine <-> 5-Methylthioadenosine + H+ + Spermidine | cytosol | 2.5.1.16 | enm:EBS_0672 | -
S-Adenosylmethioninamine:Spermidine 3-Aminopropyltransferase | Spermine + H+ + 5-Methylthioadenosine <-> Spermidine + S-Adenosylmethioninamine | cytosol | 2.5.1.16, 2.5.1.22 | enm:EBS_0672 | -
5'-methylthioadenosine nucleosidase | H2O + 5-Methylthioadenosine <-> 5-Methylthio-D-ribose + Adenine | cytosol | 3.2.2.16, 3.2.2.9 | pput:L483_17405 | -
L-Cysteine Hydrogen-Sulfide-Lyase (Deaminating; Pyruvate-Forming) | H2O + L-Cysteine -> NH3 + Pyruvate + H+ + H2S | cytosol | 4.1.99.1, 4.4.1.1, 4.4.1.28 | ppb:PPUBIRD1_1304 | -
1,2-Dihydroxy-5-(Methylthio)Pent-1-En-3-One:Oxygen Oxidoreductase | 1,2-dihydroxy-3-keto-5-methylthiopentene + O2 -> Formate + 2 H+ + 4-methylthio 2-oxobutyrate | cytosol | 1.13.11.54 | ppi:YSA_02089 | -

Genes: ppi:YSA_10083, ppt:PPS_2783, ppf:Pput_1024, ppg:PputGB1_0322, ppuh:B479_22055, cbi:CLJ_B0032, ppt:PPS_4820, ppf:Pput_4992, ppt:PPS_4750, frc:KX01_414, bri:FDF13_08965, sur:STAUR_5528, ppuh:B479_06825, ppt:PPS_1961, daa:AKL17_2636, pfla:Pflav_073950, mich:FJK98_04645, ppun:PP4_12340, tas:TASI_1417, ppf:Pput_4970, gry:D7I44_01340, ppu:PP_4637, ppg:PputGB1_3090, ppu:PP_3590, ppi:YSA_01878, enm:EBS_0672, axo:NH44784_008851, xfh:XFHB_06935, plh:VT85_23895, gle:CJD39_08640, thef:E1B22_09150, tro:trd_A0452, psv:PVLB_07000, ret:RHE_PC00163, ppu:PP_0840, ppt:PPS_0221, ppf:Pput_1149, ppx:T1E_1087, ppb:PPUBIRD1_1304, pput:L483_05840, pput:L483_17405, ppu:PP_4967, ppi:YSA_02089